# Gtf2b
Organism: Rattus norvegicus (translated from human by orthology)
Identifier: A0A0A0MXW7

Regulation collected from pathway and interaction resources:
- Gtf2b acts on Gtf2b [HINT, HPRD, HPRD-phos, iPTMnet; PMID 12931194, 29158257]
- A6J4J4 acts on Gtf2b [SPIKE; PMID 17525332]
- Creb1 (Cyclic AMP-responsive element-binding protein 1) activates Gtf2b [CA1, Cui2007, Wang; PMID 7615553]
- Signalling regulators without a cited paper, each activates Gtf2b: A6JNT8, Actb, Akt1, Arid1a, Nf1, Smarcc1, Smarcd1, Smarce1 [Wang]
- Signalling regulators without a cited paper, each acts on Gtf2b: Taf1 [PhosphoPoint, Wang]
- Signalling regulators without a cited paper, each inhibits Gtf2b: Tbpl2 [KEGG]
- Foxp3 regulates transcription of Gtf2b [HTRIdb; PMID 20554955]
- Rela induces transcription of Gtf2b [TRRUST, DoRothEA confidence D; PMID 7706261]
- Binding partners, no direction known: A6HEJ9 [HuRI, IntAct; PMID 25416956, 31515488, 32296183]; A6IIG2 [HPRD, SPIKE; PMID 11029584]; A6IR94 [HINT, HPRD, Wang; PMID 11113176, 25492609, 33707221, 33958484, 9159119]; Crebbp [HINT, HPRD, SPIKE; PMID 10196247, 11782371, 11864601, 7913207]; Drap1 [HuRI, IntAct; PMID 25416956, 32296183]; Ep300 [HPRD, SPIKE; PMID 10330164]; F7F6U3 [HINT, HPRD, SPIKE; PMID 16878124, 27193682, 31110295, 33707221, 33795473, 33902107, 33958484, 36201575, 36424526, 37148879, 38127763, 38604172, 8662660]; Gtf2e2 [HINT, HPRD, Wang; PMID 11113176, 12665589]; Gtf2f1 [DIP, HINT, HPRD, Lit-BM-17, SPIKE, Wang; PMID 11183778, 16878124, 31110295, 8662660, 9159119]; Ncoa4 [HPRD, SPIKE; PMID 9892017, 16713569]; Nr2f1 [HINT, HPRD, SPIKE; PMID 1517211, 8551580]; Polr2e [DIP, HINT, IntAct, Lit-BM-17; PMID 9054408, 35271311, 32814053]; Rela [BioGRID, DOMINO, HINT, HPRD, SPIKE; PMID 15013781, 7706261]; Taf9 [DIP, HINT, HPRD, Lit-BM-17, Wang; PMID 7597030, 9611234]; Tbp [BioGRID, DIP, HINT, HPRD, Lit-BM-17, SPIKE, Wang; PMID 10619841, 14963322, 17994014, 7671313, 15207618, 27193682, 31110295, 33707221, 33795473, 33902107, 33958484, 36201575, 36424526, 37148879, 38127763, 38604172, 9054408, 9159119, 8006019, 16713569]